Organism: Mus musculus (translated from human by orthology)
Evidence: text mining, prediction, high-throughput screens or automatic expansion of pathway diagrams; not curated as such by hand

Text-mined or predicted regulation:
- [this gene product] ([this gene product]) induces transcription of [this gene product] [ExTRI; PMID 2040372, 7929274]
- Transcription factors without a cited paper, each regulates transcription of [this gene product]: Ctcf, Esr1, Ets1, Fos, Foxa1, Gata3, Mitf, Vdr [PAZAR, DoRothEA confidence D]; E2f4 [ARACNe-GTEx, PAZAR, DoRothEA confidence D]; Esr2 [ReMap, DoRothEA confidence D]; Myc, Nrf1 [ENCODE-proximal]

Target: Gtf3a
Identifier: Q8VHT7
Protein name: Transcription factor IIIA